phaeogem Aureococcus anophagefferens, a genome-scale metabolic model of Aureococcus anophagefferens: subsystems with one or two reactions (part 5 of 8)

D-galactarate degradation I
- 5-dehydro-4-deoxy-D-glucarate ⇌ pyruvate + tartronate semialdehyde in the cytosol. 5-Dehydro-4-deoxy-D-glucarate tartronate-semialdehyde-lyase, encoded by EGB06031.
- tartronate semialdehyde + NAD(P)H + H+ → D-glycerate + NAD(P)+ in the cytosol. (R)-Glycerate:NAD+ oxidoreductase, encoded by EGB10916.

D-glucosaminate degradation
- 2-dehydro-3-deoxy-D-gluconate 6-phosphate → D-glyceraldehyde 3-phosphate + pyruvate in the cytosol. 2-dehydro-3-deoxy-D-gluconate-6-phosphate, encoded by EGB04576.

4-deoxy-L-threo-hex-4-enopyranuronate degradation
- 2-dehydro-3-deoxy-D-gluconate 6-phosphate → D-glyceraldehyde 3-phosphate + pyruvate in the cytosol. 2-dehydro-3-deoxy-D-gluconate-6-phosphate, encoded by EGB04576.

3,6-anhydro-alpha-L-galactopyranose degradation
- 2-dehydro-3-deoxy-D-gluconate 6-phosphate → D-glyceraldehyde 3-phosphate + pyruvate in the cytosol. 2-dehydro-3-deoxy-D-gluconate-6-phosphate, encoded by EGB04576.

Entner-Doudoroff shunt
- 2-dehydro-3-deoxy-D-gluconate 6-phosphate → D-glyceraldehyde 3-phosphate + pyruvate in the cytosol. 2-dehydro-3-deoxy-D-gluconate-6-phosphate, encoded by EGB04576.

L-fucose degradation II
- L-fuconate → 2-dehydro-3-deoxy-L-fuconate + H2O in the cytosol. L-fuconate dehydratase, encoded by EGB11567.
- α-L-fucopyranose ⇌ β-L-fucopyranose in the cytosol. RXN0-5298, encoded by EGB05352.

CMP-legionaminate biosynthesis I
- β-D-fructofuranose 6-phosphate + L-glutamine ⇌ D-glucosamine 6-phosphate + L-glutamate in the cytosol. D-fructose-6-phosphate amidotransferase, encoded by (EGB06851) or (EGB08936) or (EGB02720) or (EGB07017).
- 2,4-diacetamido-2,4,6-trideoxy-α-D-mannopyranose + phosphoenolpyruvate + H2O → 5,7-diacetamido-3,5,7,9-tetradeoxy-D-glycero-D-galacto-nonulopyranosonate + phosphate in the cytosol. legionaminate synthase, encoded by EGB05644.

methylglyoxal degradation V
- (S)-lactate + 2 an oxidized c-type cytochrome → pyruvate + 2 a reduced c-type cytochrome + 2 H+ in the cytosol. (S)-lactate:ferricytochrome-c 2-oxidoreductase, encoded by EGB09386.

L-rhamnose degradation III
- L-rhamnonate → H2O + 2-dehydro-3-deoxy-L-rhamnonate in the cytosol. L-Rhamnonate hydro-lyase, encoded by EGB07229 and EGB12707.

L-rhamnose degradation II
- L-rhamnonate → H2O + 2-dehydro-3-deoxy-L-rhamnonate in the cytosol. L-Rhamnonate hydro-lyase, encoded by EGB07229 and EGB12707.

L-arabinose degradation II
- xylitol + NADP+ ⇌ L-xylulose + NADPH + H+ in the cytosol. Xylitol:NADP+ 4-oxidoreductase (L-xylulose-forming), encoded by (EGB05611 and EGB06046) or (EGB11971).

lanosterol biosynthesis
- (3S)-2,3-epoxy-2,3-dihydrosqualene → lanosterol in the cytosol. (S)-2,3-Epoxysqualene mutase (cyclizing, lanosterol-forming), encoded by EGB12462.

divinyl ether biosynthesis II
- dioxygen + linoleate → (13S)-HPODE in the cytosol. Linoleate:oxygen 13-oxidoreductase, encoded by (EGB11045) or (EGB09390).

traumatin and (Z)-3-hexen-1-yl acetate biosynthesis
- dioxygen + linoleate → (13S)-HPODE in the cytosol. Linoleate:oxygen 13-oxidoreductase, encoded by (EGB11045) or (EGB09390).
- dioxygen + α-linolenate → 13(S)-HPOTE in the cytosol. rxn07659, encoded by (EGB11045) or (EGB09390).

gentisate degradation I
- 3-maleylpyruvate → 3-fumarylpyruvate in the cytosol. 3-Maleylpyruvate cis-trans-isomerase, encoded by EGB12625 and EGB11439 and EGB05412 and EGB13094.
- 3-fumarylpyruvate + H2O → H+ + fumarate + pyruvate in the cytosol. 3-Fumarylpyruvate acylhydrolase, encoded by EGB05674.

5-nitroanthranilate degradation
- 3-maleylpyruvate → 3-fumarylpyruvate in the cytosol. 3-Maleylpyruvate cis-trans-isomerase, encoded by EGB12625 and EGB11439 and EGB05412 and EGB13094.
- 3-fumarylpyruvate + H2O → H+ + fumarate + pyruvate in the cytosol. 3-Fumarylpyruvate acylhydrolase, encoded by EGB05674.

fatty acid biosynthesis (plant mitochondria)
- malonyl-CoA + a soluble [acyl-carrier protein] → CoA + a malonyl-[acp] in the cytosol. malonyl-ACP:[acyl-carrier-protein] transferase, encoded by (EGB04808) or (EGB12118) or (EGB03867 and EGB10442).

mupirocin biosynthesis
- malonyl-CoA + a soluble [acyl-carrier protein] → CoA + a malonyl-[acp] in the cytosol. malonyl-ACP:[acyl-carrier-protein] transferase, encoded by (EGB04808) or (EGB12118) or (EGB03867 and EGB10442).

tetracenomycin C biosynthesis
- H+ + malonyl-CoA → CO2 + acetyl-CoA in the cytosol. Malonyl-CoA carboxy-lyase, encoded by (EGB03696 and EGB02475) or (EGB11045).

mannitol degradation I
- D-mannitol 1-phosphate + NAD+ ⇌ H+ + β-D-fructofuranose 6-phosphate + NADH in the cytosol. D-Mannitol-1-phosphate:NAD+ 5-oxidoreductase, encoded by EGB12778.

beta-1,4-D-mannosyl-N-acetyl-D-glucosamine degradation
- α-D-mannose 1-phosphate ⇌ D-mannopyranose 6-phosphate in the cytosol. D-Mannose 6-phosphate 1,6-phosphomutase, encoded by EGB06544.
- D-mannopyranose 6-phosphate ⇌ β-D-fructofuranose 6-phosphate in the cytosol. D-mannose-6-phosphate aldose-ketose-isomerase, encoded by (EGB07941 and EGB09256) or (EGB08460) or (EGB08936).

1,5-anhydrofructose degradation
- D-mannopyranose 6-phosphate ⇌ β-D-fructofuranose 6-phosphate in the cytosol. D-mannose-6-phosphate aldose-ketose-isomerase, encoded by (EGB07941 and EGB09256) or (EGB08460) or (EGB08936).
- α-D-glucose 6-phosphate ⇌ β-D-fructofuranose 6-phosphate in the cytosol. beta-D-Glucose 6-phosphate ketol-isomerase, encoded by (EGB11963) or (EGB11550) or (EGB06990) or (EGB08936).

mannitol biosynthesis
- D-mannopyranose 6-phosphate ⇌ β-D-fructofuranose 6-phosphate in the cytosol. D-mannose-6-phosphate aldose-ketose-isomerase, encoded by (EGB07941 and EGB09256) or (EGB08460) or (EGB08936).

D-mannose degradation I
- D-mannopyranose 6-phosphate ⇌ β-D-fructofuranose 6-phosphate in the cytosol. D-mannose-6-phosphate aldose-ketose-isomerase, encoded by (EGB07941 and EGB09256) or (EGB08460) or (EGB08936).

PWY3O-1743
- D-mannopyranose 6-phosphate ⇌ β-D-fructofuranose 6-phosphate in the cytosol. D-mannose-6-phosphate aldose-ketose-isomerase, encoded by (EGB07941 and EGB09256) or (EGB08460) or (EGB08936).

conversion of succinate to propanoate
- (R)-methylmalonyl-CoA ⇌ succinyl-CoA in the cytosol. (R)-2-Methyl-3-oxopropanoyl-CoA CoA-carbonylmutase, encoded by EGB08390.

S-methyl-5'-thioadenosine degradation IV
- S-methyl-5'-thioadenosine + H2O → 5-(methylsulfanyl)-D-ribose + adenine in the cytosol. Methylthioadenosine methylthioribohydrolase, encoded by EGB10554.

mRNA capping I
- a diphospho-5'-ribonucleotide-[mRNA] + GTP + H+ → a 5'-(5'-triphosphoguanosine)-(nucleotide)-[mRNA] + diphosphate in the cytosol. GTP:mRNA guanylyltransferase, encoded by (EGB09069) or (EGB03046).
- S-adenosyl-L-methionine + a 5'-(5'-triphosphoguanosine)-(nucleotide)-[mRNA] → S-adenosyl-L-homocysteine + a 5'-(N7-methyl 5'-triphosphoguanosine)-(ribonucleotide)-[mRNA] in the cytosol. S-adenosyl-L-methionine:mRNA (guanine-7-N-)-methyltransferase, encoded by EGB08490.

myo-inositol biosynthesis
- D-glucopyranose 6-phosphate → 1D-myo-inositol 3-monophosphate in the cytosol. 1D-myo-inositol-3-phosphate lyase (isomerizing), encoded by EGB06969.
- 1D-myo-inositol 3-monophosphate + H2O → myo-inositol + phosphate in the cytosol. 1D-myo-Inositol 3-phosphate phosphahydrolase, encoded by (EGB11277) or (EGB08683) or (EGB11949) or (EGB12826) or (EGB03880).

di-myo-inositol phosphate biosynthesis
- D-glucopyranose 6-phosphate → 1D-myo-inositol 3-monophosphate in the cytosol. 1D-myo-inositol-3-phosphate lyase (isomerizing), encoded by EGB06969.
- H+ + 1D-myo-inositol 3-monophosphate + CTP → CDP-1L-myo-inositol + diphosphate in the cytosol. 1L-myo-inositol 1-phosphate cytidylyltransferase, encoded by EGB06292.

phosphatidylinositol biosynthesis I (bacteria)
- D-glucopyranose 6-phosphate → 1D-myo-inositol 3-monophosphate in the cytosol. 1D-myo-inositol-3-phosphate lyase (isomerizing), encoded by EGB06969.
- a 1-phosphatidyl-1D-myo-inositol 3-phosphate + H2O → a 1-phosphatidyl-1D-myo-inositol + phosphate in the cytosol. 1-phosphatidyl-1D-myo-inositol-3-phosphate 3-phosphohydrolase, encoded by (EGB11580) or (EGB08460) or (EGB11118) or (EGB02677) or (EGB12325) or (EGB10147) or (EGB08455 and EGB02902) or (EGB04617) or (EGB12137 and EGB09112 and EGB06427) or (EGB06907) or (EGB06910).

mycothiol biosynthesis
- D-glucopyranose 6-phosphate → 1D-myo-inositol 3-monophosphate in the cytosol. 1D-myo-inositol-3-phosphate lyase (isomerizing), encoded by EGB06969.
- 1-(2-amino-2-deoxy-α-D-glucopyranosyl)-1D-myo-inositol + L-cysteine + ATP → H+ + deacetylmycothiol + AMP + diphosphate in the cytosol. Cys:GlcN-Ins ligase, encoded by EGB11020.

myo-inositol degradation II
- myo-inositol + NAD+ ⇌ scyllo-inosose + NADH + H+ in the cytosol. myo-Inositol:NAD+ 2-oxidoreductase, encoded by (EGB05867) or (EGB10026) or (EGB11757).

myo-inositol degradation I
- myo-inositol + NAD+ ⇌ scyllo-inosose + NADH + H+ in the cytosol. myo-Inositol:NAD+ 2-oxidoreductase, encoded by (EGB05867) or (EGB10026) or (EGB11757).
- 3-oxopropanoate + CoA + NAD+ → acetyl-CoA + CO2 + NADH in the cytosol. 3-Oxopropanoate:NAD+ oxidoreductase (decarboxylating,, encoded by (EGB07327) or (EGB08569).

streptomycin biosynthesis
- myo-inositol + NAD+ ⇌ scyllo-inosose + NADH + H+ in the cytosol. myo-Inositol:NAD+ 2-oxidoreductase, encoded by (EGB05867) or (EGB10026) or (EGB11757).
- α-D-glucopyranose 1-phosphate ⇌ D-glucopyranose 6-phosphate in the cytosol. alpha-D-Glucose 1-phosphate 1,6-phosphomutase, encoded by (EGB08720) or (EGB09680) or (EGB05774) or (EGB03482) or (EGB08721) or (EGB08391).

CMP-N-acetylneuraminate biosynthesis II (bacteria)
- phosphoenolpyruvate + N-Acetyl-D-mannosamine + H2O → N-acetyl-β-neuraminate + phosphate in the cytosol. phosphoenolpyruvate:N-acetyl-D-mannosamine C-(1-carboxyvinyl)transferase (phosphate-hydrolysing, 2-carboxy-2-oxoethyl-forming), encoded by EGB05644.
- N-acetyl-β-neuraminate + CTP → CMP-N-acetyl-β-neuraminate + diphosphate in the cytosol. N-acylneuraminate cytidylyltransferase, encoded by (EGB10615) or (EGB05644).

L-arginine degradation IV (arginine decarboxylase/agmatine deiminase pathway)
- 2 H+ + N-carbamoylputrescine + H2O → putrescine + CO2 + ammonium in the cytosol. N-Carbamoylputrescine amidohydrolase, encoded by EGB12593.

putrescine biosynthesis II
- 2 H+ + N-carbamoylputrescine + H2O → putrescine + CO2 + ammonium in the cytosol. N-Carbamoylputrescine amidohydrolase, encoded by EGB12593.

NAD phosphorylation and transhydrogenation
- NAD+ + ATP → H+ + NADP+ + ADP in the cytosol. ATP:NAD+ 2'-phosphotransferase, encoded by (EGB09812) or (EGB12002) or (EGB10957) or (EGB12002 and EGB12003) or (EGB12003).
- NADPH [cytosol] + NAD+ [cytosol] + H+ [cytosol] ⇌ NADP+ [cytosol] + NADH [cytosol] + H+ [extracellular]. TRANS-RXN0-277.cp, encoded by EGB13130.

PWY-8148
- NAD+ + ATP → H+ + NADP+ + ADP in the cytosol. ATP:NAD+ 2'-phosphotransferase, encoded by (EGB09812) or (EGB12002) or (EGB10957) or (EGB12002 and EGB12003) or (EGB12003).

NAD phosphorylation and dephosphorylation
- NAD+ + ATP → H+ + NADP+ + ADP in the cytosol. ATP:NAD+ 2'-phosphotransferase, encoded by (EGB09812) or (EGB12002) or (EGB10957) or (EGB12002 and EGB12003) or (EGB12003).
- NADPH [cytosol] + NAD+ [cytosol] + H+ [cytosol] ⇌ NADP+ [cytosol] + NADH [cytosol] + H+ [extracellular]. TRANS-RXN0-277.cp, encoded by EGB13130.

NADH to cytochrome bd oxidase electron transfer I
- NADH [cytosol] + a ubiquinone [cytosol] + 5 H+ [cytosol] ⇌ 4 H+ [extracellular] + NAD+ [cytosol] + a ubiquinol [cytosol]. NADH dehydrogenase (ubiquinone-8 ), encoded by (EGB09747) or (EGB06729) or (EGB06468) or (EGB04338) or (EGB12143) or (EGB12485) or (EGB08268) or (EGB05460) or (EGB07777) or (EGB12054) or (EGB10536) or (EGB06394) or (EGB04633) or (EGB07238) or (EGB05783) or (EGB12403) or (EGB05321) or (EGB12343) or (EGB07205) or (EGB11348) or (EGB03046) or (EGB08349).

NADH to cytochrome bo oxidase electron transfer I
- NADH [cytosol] + a ubiquinone [cytosol] + 5 H+ [cytosol] ⇌ 4 H+ [extracellular] + NAD+ [cytosol] + a ubiquinol [cytosol]. NADH dehydrogenase (ubiquinone-8 ), encoded by (EGB09747) or (EGB06729) or (EGB06468) or (EGB04338) or (EGB12143) or (EGB12485) or (EGB08268) or (EGB05460) or (EGB07777) or (EGB12054) or (EGB10536) or (EGB06394) or (EGB04633) or (EGB07238) or (EGB05783) or (EGB12403) or (EGB05321) or (EGB12343) or (EGB07205) or (EGB11348) or (EGB03046) or (EGB08349).

menaquinol-4 biosynthesis II
- NADH + menadione + H+ → NAD+ + menadiol in the cytosol. NADH dehydrogenase (quinone), encoded by (EGB07777) or (EGB12485) or (EGB12143) or (EGB04338).

NAD salvage pathway III (to nicotinamide riboside)
- NAD+ + H2O → AMP + β-nicotinamide D-ribonucleotide + 2 H+ in the cytosol. NAD+ phosphohydrolase, encoded by (EGB07236) or (EGB12827).
- β-nicotinamide D-ribonucleotide + H2O → 1-(β-D ribofuranosyl)nicotinamide + phosphate in the cytosol. Nicotinamide ribonucleotide phosphohydrolase, encoded by (EGB02344) or (EGB06878) or (EGB13031) or (EGB12950).

aromatic polyketides biosynthesis
- 3 H+ + 3 malonyl-CoA + (E)-4-coumaroyl-CoA → naringenin chalcone + 3 CO2 + 4 CoA in the cytosol. rxn01178, encoded by EGB09027.

nitrate reduction V (assimilatory)
- H+ + nitrate + NADPH → nitrite + H2O + NADP+ in the cytosol. NADPH:nitrate oxidoreductase, encoded by (EGB09305 and EGB02790) or (EGB10869 and EGB12545).
- nitrite + 3 NAD(P)H + 5 H+ → ammonium + 3 NAD(P)+ + 2 H2O in the cytosol. ammonium-hydroxide:NADP+ oxidoreductase, encoded by (EGB08593 and EGB06559) or (EGB09306).

heptadecane biosynthesis
- octadecanal + dioxygen + 2 NADPH + H+ → heptadecane + formate + H2O + 2 NADP+ in the cytosol. Octadecanal alkane-lyase, encoded by EGB10285.

hydroxymethylpyrimidine salvage
- ATP + 4-amino-2-methyl-5-pyrimidinemethanol → H+ + ADP + 4-amino-2-methyl-5-(phosphooxymethyl)pyrimidine in the cytosol. ATP:4-amino-5-hydroxymethyl-2-methylpyrimidine 5-phosphotransferase, encoded by (EGB07533 and EGB06309) or (EGB02605).
- 4-amino-2-methyl-5-(phosphooxymethyl)pyrimidine + ATP → 4-amino-2-methyl-5-(diphosphooxymethyl)pyrimidine + ADP in the cytosol. ATP:4-amino-2-methyl-5-phosphomethylpyrimidine phosphotransferase, encoded by (EGB07533 and EGB06309) or (EGB02605).

L-ornithine degradation II (Stickland reaction)
- L-ornithine + carbamoyl phosphate ⇌ H+ + L-citrulline + phosphate in the cytosol. Carbamoyl-phosphate:L-ornithine carbamoyltransferase, encoded by EGB03944.

L-citrulline degradation
- L-ornithine + carbamoyl phosphate ⇌ H+ + L-citrulline + phosphate in the cytosol. Carbamoyl-phosphate:L-ornithine carbamoyltransferase, encoded by EGB03944.
- carbamate + 2 H+ → CO2 + ammonium in the cytosol. cyanase, no gene assigned.

superpathway of ornithine degradation
- H+ + L-ornithine → CO2 + putrescine in the cytosol. L-Ornithine carboxy-lyase, encoded by (EGB11777) or (EGB07419).
- 4-aminobutanal ⇌ 1-pyrroline + H2O in the cytosol. rxn05118, no gene assigned.

L-proline biosynthesis II (from arginine)
- L-ornithine → L-proline + ammonium in the cytosol. L-Ornithine ammonia-lyase(cyclizing), encoded by EGB09278.

L-ornithine degradation I (L-proline biosynthesis)
- L-ornithine → L-proline + ammonium in the cytosol. L-Ornithine ammonia-lyase(cyclizing), encoded by EGB09278.

chloramphenicol biosynthesis
- chorismate + L-glutamine → 4-amino-4-deoxychorismate + L-glutamate in the cytosol. chorismate:L-glutamine aminotransferase, encoded by EGB06915.

phosphopantothenate biosynthesis II
- (R)-pantothenate + ATP → H+ + (R)-4'-phosphopantothenate + ADP in the cytosol. ATP:pantothenate 4'-phosphotransferase, encoded by EGB09056.

superpathway of coenzyme A biosynthesis III (mammals)
- (R)-pantothenate + ATP → H+ + (R)-4'-phosphopantothenate + ADP in the cytosol. ATP:pantothenate 4'-phosphotransferase, encoded by EGB09056.

CO2 fixation into oxaloacetate (anaplerotic)
- phosphoenolpyruvate + hydrogencarbonate → phosphate + oxaloacetate in the cytosol. phosphoenolpyruvate carboxylase, encoded by (EGB09197) or (EGB08018).
- hydrogencarbonate + H+ ⇌ CO2 + H2O in the cytosol. carbonate dehydratase, encoded by (EGB08992) or (EGB11653) or (EGB02756).

Methanobacterium thermoautotrophicum biosynthetic metabolism
- phosphoenolpyruvate + hydrogencarbonate → phosphate + oxaloacetate in the cytosol. phosphoenolpyruvate carboxylase, encoded by (EGB09197) or (EGB08018).
- pyruvate + hydrogencarbonate + ATP → H+ + oxaloacetate + ADP + phosphate in the cytosol. Pyruvate:carbon-dioxide ligase (ADP-forming), encoded by (EGB11977 and EGB06496) or (EGB06496) or (EGB05390) or (EGB12997).

sucrose biosynthesis III
- α-D-glucose 6-phosphate ⇌ β-D-fructofuranose 6-phosphate in the cytosol. beta-D-Glucose 6-phosphate ketol-isomerase, encoded by (EGB11963) or (EGB11550) or (EGB06990) or (EGB08936).

L-cysteine biosynthesis IX (Trichomonas vaginalis)
- 3-phospho-D-glycerate + NAD+ ⇌ H+ + 3-phosphooxypyruvate + NADH in the cytosol. 3-Phospho-D-glycerate:NAD+ 2-oxidoreductase, encoded by (EGB09493) or (EGB02962 and EGB08735 and EGB06548) or (EGB11679) or (EGB12843 and EGB07139) or (EGB08735 and EGB06548 and EGB09294 and EGB02962 and EGB11679) or (EGB07106).
- O-phospho-L-serine + 2-oxoglutarate ⇌ L-glutamate + 3-phosphooxypyruvate in the cytosol. 3-Phosphoserine:2-oxoglutarate aminotransferase, encoded by (EGB09493) or (EGB07939) or (EGB11679) or (EGB02962 and EGB08735 and EGB06548).

phosphatidylglycerol biosynthesis I (plastidic)
- a CDP-diacylglycerol + sn-glycerol 3-phosphate → CMP + a phosphatidylglycerophosphate + H+ in the cytosol. 3-phosphatidyl-1'-glycerol-3'-phosphate synthase, encoded by (EGB04610) or (EGB12987).
- a phosphatidylglycerophosphate + H2O → a phosphatidylglycerol + phosphate in the cytosol. PGP phosphatase, encoded by (EGB10536) or (EGB09134) or (EGB05419).

cardiolipin biosynthesis II
- a CDP-diacylglycerol + sn-glycerol 3-phosphate → CMP + a phosphatidylglycerophosphate + H+ in the cytosol. 3-phosphatidyl-1'-glycerol-3'-phosphate synthase, encoded by (EGB04610) or (EGB12987).
- a phosphatidylglycerophosphate + H2O → a phosphatidylglycerol + phosphate in the cytosol. PGP phosphatase, encoded by (EGB10536) or (EGB09134) or (EGB05419).

phosphatidylglycerol biosynthesis II (non-plastidic)
- a CDP-diacylglycerol + sn-glycerol 3-phosphate → CMP + a phosphatidylglycerophosphate + H+ in the cytosol. 3-phosphatidyl-1'-glycerol-3'-phosphate synthase, encoded by (EGB04610) or (EGB12987).
- a phosphatidylglycerophosphate + H2O → a phosphatidylglycerol + phosphate in the cytosol. PGP phosphatase, encoded by (EGB10536) or (EGB09134) or (EGB05419).

cardiolipin biosynthesis III
- a CDP-diacylglycerol + sn-glycerol 3-phosphate → CMP + a phosphatidylglycerophosphate + H+ in the cytosol. 3-phosphatidyl-1'-glycerol-3'-phosphate synthase, encoded by (EGB04610) or (EGB12987).
- a phosphatidylglycerophosphate + H2O → a phosphatidylglycerol + phosphate in the cytosol. PGP phosphatase, encoded by (EGB10536) or (EGB09134) or (EGB05419).

pyruvate fermentation to acetate IV
- phosphate + acetyl-CoA ⇌ acetyl phosphate + CoA in the cytosol. Acetyl-CoA:orthophosphate acetyltransferase, encoded by EGB10588.

sulfolactate degradation II
- phosphate + acetyl-CoA ⇌ acetyl phosphate + CoA in the cytosol. Acetyl-CoA:orthophosphate acetyltransferase, encoded by EGB10588.

methanogenesis from acetate
- phosphate + acetyl-CoA ⇌ acetyl phosphate + CoA in the cytosol. Acetyl-CoA:orthophosphate acetyltransferase, encoded by EGB10588.

pyruvate fermentation to acetate II
- pyruvate + NAD+ + CoA → acetyl-CoA + CO2 + NADH in the cytosol. pyruvate dehydrogenase (NAD+), encoded by (EGB09355) or (EGB06463).
- phosphate + acetyl-CoA ⇌ acetyl phosphate + CoA in the cytosol. Acetyl-CoA:orthophosphate acetyltransferase, encoded by EGB10588.

gallate degradation III (anaerobic)
- phosphate + acetyl-CoA ⇌ acetyl phosphate + CoA in the cytosol. Acetyl-CoA:orthophosphate acetyltransferase, encoded by EGB10588.

acetate and ATP formation from acetyl-CoA I
- phosphate + acetyl-CoA ⇌ acetyl phosphate + CoA in the cytosol. Acetyl-CoA:orthophosphate acetyltransferase, encoded by EGB10588.

sulfoacetaldehyde degradation I
- phosphate + acetyl-CoA ⇌ acetyl phosphate + CoA in the cytosol. Acetyl-CoA:orthophosphate acetyltransferase, encoded by EGB10588.

peptidoglycan biosynthesis I (meso-diaminopimelate containing)
- UDP-N-acetyl-α-D-muramoyl-L-alanyl-γ-D-glutamyl-meso-2,6-diaminopimeloyl-D-alanyl-D-alanine + di-trans,octa-cis-undecaprenyl phosphate → Und-PP-Mur2Ac-L-Ala-γ-D-Glu-DAP-D-Ala-D-Ala + UMP in the cytosol. UDP-N-acetylmuramoyl-L-alanyl-D-glutamyl-meso-2,6-diaminopimelyl-D-alanyl-D-alanine:undecaprenyl-phosphate transferase, encoded by (EGB02316) or (EGB05877).

phosphatidylethanolamine biosynthesis I
- a CDP-diacylglycerol + L-serine → CMP + a phosphatidylserine + H+ in the cytosol. CDP-diacylglycerol-L-serine O-phosphatidyltransferase, encoded by EGB09424.
- a phosphatidylserine + H+ → a phosphatidylethanolamine + CO2 in the cytosol. PS decarboxylase, encoded by (EGB03299) or (EGB08087).

starch degradation V
- α-D-glucopyranose 1-phosphate ⇌ D-glucopyranose 6-phosphate in the cytosol. alpha-D-Glucose 1-phosphate 1,6-phosphomutase, encoded by (EGB08720) or (EGB09680) or (EGB05774) or (EGB03482) or (EGB08721) or (EGB08391).

glucosylglycerol biosynthesis
- α-D-glucopyranose 1-phosphate ⇌ D-glucopyranose 6-phosphate in the cytosol. alpha-D-Glucose 1-phosphate 1,6-phosphomutase, encoded by (EGB08720) or (EGB09680) or (EGB05774) or (EGB03482) or (EGB08721) or (EGB08391).

starch degradation III
- α-D-glucopyranose 1-phosphate ⇌ D-glucopyranose 6-phosphate in the cytosol. alpha-D-Glucose 1-phosphate 1,6-phosphomutase, encoded by (EGB08720) or (EGB09680) or (EGB05774) or (EGB03482) or (EGB08721) or (EGB08391).

CDP-6-deoxy-D-gulose biosynthesis
- α-D-glucopyranose 1-phosphate ⇌ D-glucopyranose 6-phosphate in the cytosol. alpha-D-Glucose 1-phosphate 1,6-phosphomutase, encoded by (EGB08720) or (EGB09680) or (EGB05774) or (EGB03482) or (EGB08721) or (EGB08391).

cyclic electron flow
- a plastoquinol [cytosol] + 2 an oxidized plastocyanin [cytosol] + 2 H+ [extracellular] → a plastoquinone [cytosol] + 2 a reduced plastocyanin [cytosol] + 4 H+ [cytosol]. Q-cycle, encoded by (EGB06399) or (EGB01779) or (EGB06868).

L-phenylalanine biosynthesis III (cytosolic, plants)
- H+ + prephenate ⇌ 3-phenyl-2-oxopropanoate + H2O + CO2 in the cytosol. Prephenate hydro-lyase (decarboxylating), encoded by EGB12266.
- L-tyrosine + 3-phenyl-2-oxopropanoate ⇌ 3-(4-hydroxyphenyl)pyruvate + L-phenylalanine in the cytosol. Aminotransferase, encoded by EGB10649 and EGB05041 and EGB03055.

3-dimethylallyl-4-hydroxybenzoate biosynthesis
- prephenate + NAD+ → 3-(4-hydroxyphenyl)pyruvate + CO2 + NADH in the cytosol. prephenate dehydrogenase (NAD+), encoded by (EGB09863 and EGB07582) or (EGB09863) or (EGB07582).

L-cysteine biosynthesis VII (from S-sulfo-L-cysteine)
- 2 glutathione + an oxidized glutaredoxin → glutathione disulfide + a reduced glutaredoxin in the cytosol. glutaredoxin reductase (glutathione), no gene assigned.
- L-serine + acetyl-CoA → O-acetyl-L-serine + CoA in the cytosol. serine O-acetyltransferase, encoded by (EGB01905) or (EGB12658) or (EGB11644) or (EGB07269) or (EGB09144) or (EGB07740) or (EGB11312).

glutathione-glutaredoxin redox reactions
- 2 glutathione + an oxidized glutaredoxin → glutathione disulfide + a reduced glutaredoxin in the cytosol. glutaredoxin reductase (glutathione), no gene assigned.

beta-alanine biosynthesis II
- propanoyl-CoA + an oxidized electron-transfer flavoprotein + H+ → acryloyl-CoA + a reduced electron-transfer flavoprotein in the cytosol. PROPCOASYN-RXN, encoded by EGB06277.
- 3-hydroxypropanoyl-CoA + H2O → 3-hydroxypropanoate + CoA + H+ in the cytosol. rxn02261, encoded by (EGB10236) or (EGB09477).

PRPP biosynthesis
- ATP + D-ribose 5-phosphate ⇌ H+ + 5-phospho-α-D-ribose 1-diphosphate + AMP in the cytosol. ATP:D-ribose-5-phosphate pyrophosphotransferase, encoded by (EGB07319) or (EGB08257 and EGB05983) or (EGB01895).

pseudouridine degradation
- pseudouridine + ATP → H+ + pseudouridine 5'-phosphate + ADP in the cytosol. ATP:pseudouridine 5'-phosphotransferase, encoded by (EGB02075) or (EGB10182).
- D-ribofuranose 5-phosphate + uracil ⇌ H2O + pseudouridine 5'-phosphate in the cytosol. Uracil hydro-lyase (adding D-ribose 5-phosphate), encoded by EGB10182.

protective electron sinks in the thylakoid membrane (PSII to PTOX)
- hν [cytosol] + 2 a plastoquinone [cytosol] + 4 H+ [extracellular] + 2 H2O [cytosol] → 2 a plastoquinol [cytosol] + 4 H+ [cytosol] + dioxygen [cytosol]. H2O:plastoquinone reductase (light-dependent), encoded by (EGB04390) or (EGB06728).

N-methyl-Δ1-pyrrolinium cation biosynthesis
- S-adenosyl-L-methionine + putrescine → H+ + S-adenosyl-L-homocysteine + N-methylputrescine in the cytosol. S-Adenosyl-L-methionine:putrescine N-methyltransferase, encoded by EGB07261.

4-amino-2-methyl-5-diphosphomethylpyrimidine biosynthesis
- 4-amino-2-methyl-5-(phosphooxymethyl)pyrimidine + ATP → 4-amino-2-methyl-5-(diphosphooxymethyl)pyrimidine + ADP in the cytosol. ATP:4-amino-2-methyl-5-phosphomethylpyrimidine phosphotransferase, encoded by (EGB07533 and EGB06309) or (EGB02605).

pyruvate fermentation to acetate V
- pyruvate + NAD+ + CoA → acetyl-CoA + CO2 + NADH in the cytosol. pyruvate dehydrogenase (NAD+), encoded by (EGB09355) or (EGB06463).
- ATP + succinate + CoA ⇌ succinyl-CoA + ADP + phosphate in the cytosol. Succinate:CoA ligase (ADP-forming), encoded by (EGB07028) or (EGB06827).

superpathway of glycolysis, pyruvate dehydrogenase, TCA, and glyoxylate bypass
- pyruvate + NAD+ + CoA → acetyl-CoA + CO2 + NADH in the cytosol. pyruvate dehydrogenase (NAD+), encoded by (EGB09355) or (EGB06463).

rutin degradation
- dioxygen + quercetin → 2-protocatechuoylphloroglucinolcarboxylate + carbon monoxide in the cytosol. quercetin:oxygen 2,3-oxidoreductase (decyclizing), encoded by EGB02545.

queuosine biosynthesis II (queuine salvage)
- a guanine34 in tRNA + queuine → a queuosine34 in tRNA + guanine in the cytosol. Q-insertase, encoded by EGB11651.

nicotine biosynthesis
- 5-phospho-α-D-ribose 1-diphosphate + quinolinate + 2 H+ → β-nicotinate D-ribonucleotide + diphosphate + CO2 in the cytosol. Nicotinate-nucleotide:pyrophosphate phosphoribosyltransferase, encoded by (EGB06845) or (EGB13143) or (EGB06689 and EGB10009).

superpathway of nicotine biosynthesis
- 5-phospho-α-D-ribose 1-diphosphate + quinolinate + 2 H+ → β-nicotinate D-ribonucleotide + diphosphate + CO2 in the cytosol. Nicotinate-nucleotide:pyrophosphate phosphoribosyltransferase, encoded by (EGB06845) or (EGB13143) or (EGB06689 and EGB10009).

2,5-xylenol and 3,5-xylenol degradation
- (R)-citramalate ⇌ citraconate + H2O in the cytosol. (R)-2-Methylmalate hydro-lyase, encoded by (EGB07541) or (EGB07904).

sulfide oxidation III (to sulfite)
- hydrogen sulfide + an electron-transfer quinone → a polysulfide + an electron-transfer quinol in the cytosol. sulfide:quinone oxidoreductase, encoded by EGB07215.

sulfide oxidation I (to sulfur globules)
- hydrogen sulfide + an electron-transfer quinone → a polysulfide + an electron-transfer quinol in the cytosol. sulfide:quinone oxidoreductase, encoded by EGB07215.

(R)-cysteate degradation
- (2R)-3-sulfolactate + NAD+ ⇌ H+ + 3-sulfopyruvate + NADH in the cytosol. (2R)-3-sulfolactate dehydrogenase (NAD+), encoded by EGB05950.
- L-cysteate + 2-oxoglutarate ⇌ 3-sulfopyruvate + L-glutamate in the cytosol. L-Cysteate:2-oxoglutarate aminotransferase, encoded by (EGB11959 and EGB07739 and EGB08087) or (EGB12283) or (EGB11177) or (EGB08094) or (EGB11995).

coenzyme M biosynthesis I
- (2R)-3-sulfolactate + NAD+ ⇌ H+ + 3-sulfopyruvate + NADH in the cytosol. (2R)-3-sulfolactate dehydrogenase (NAD+), encoded by EGB05950.

acrylonitrile degradation I
- acrylonitrile + H2O → acrylamide in the cytosol. acrylamide hydro-lyase, encoded by EGB09110.
- acrylamide + H2O → ammonium + acrylate in the cytosol. Acrylamidase, encoded by (EGB12988) or (EGB03674) or (EGB10205) or (EGB10875) or (EGB02948).

aldoxime degradation
- 3-cyanopyridine + H2O → nicotinamide in the cytosol. 3-cyanopyridine hydratase, encoded by EGB09110.

adenosylcobinamide-GDP biosynthesis from cobyrinate a,c-diamide
- 2 cob(II)yrinate a,c-diamide-[corrinoid adenosyltranferase] + a [reduced flavoprotein] → an [oxidized flavoprotein] + 2 cob(I)yrinate a,c-diamide-[corrinoid adenosyltranferase] + 2 H+ in the cytosol. cob(II)yrinic acid-a,c-diamide:FMN oxidoreductase, no gene assigned.

glycerol-3-phosphate to fumarate electron transfer
- a menaquinol + fumarate ⇌ a menaquinone + succinate in the cytosol. FRD, encoded by (EGB06691) or (EGB06597).
- a menaquinone + sn-glycerol 3-phosphate → a menaquinol + glycerone phosphate in the cytosol. RXN-15740, encoded by (EGB05072) or (EGB05953).

NADH to fumarate electron transfer
- a menaquinol + fumarate ⇌ a menaquinone + succinate in the cytosol. FRD, encoded by (EGB06691) or (EGB06597).

hydrogen to fumarate electron transfer
- a menaquinol + fumarate ⇌ a menaquinone + succinate in the cytosol. FRD, encoded by (EGB06691) or (EGB06597).

roseoflavin biosynthesis
- ATP + riboflavin → FMN + ADP + H+ in the cytosol. ATP:riboflavin 5'-phosphotransferase, encoded by (EGB05690) or (EGB05913).

ribose phosphorylation
- D-ribofuranose + ATP → D-ribofuranose 5-phosphate + ADP + H+ in the cytosol. ATP:D-ribose 5-phosphotransferase, encoded by (EGB09863) or (EGB07016) or (EGB07582) or (EGB09863 and EGB07582) or (EGB01908) or (EGB01707).

putrescine degradation III
- acetyl-CoA + putrescine → N-acetylputrescine + CoA + H+ in the cytosol. Acetyl-CoA:alkane-alpha,omega-diamine N-acetyltransferase, encoded by EGB04762.

canavanine biosynthesis
- O-ureido-L-homoserine + L-aspartate + ATP → H+ + canavaninosuccinate + AMP + diphosphate in the cytosol. RXN-10, encoded by EGB08719.
- canavaninosuccinate → L-canavanine + fumarate in the cytosol. RXN-22, encoded by EGB07165.

CMP-pseudaminate biosynthesis
- phosphoenolpyruvate + 2,4-diacetamido-2,4,6-trideoxy-β-L-altropyranose + H2O → pseudaminate + phosphate in the cytosol. NeuB3, encoded by EGB05644.

4-methylcatechol degradation (ortho cleavage)
- 4-methyl-3-oxoadipate-enol-lactone + H2O → 4-methyl-3-oxoadipate + H+ in the cytosol. R09226, encoded by (EGB07335) or (EGB07979).

4-chloronitrobenzene degradation
- (3E)-2-chloro-5-oxohex-3-enedioate + H+ → (3E)-5-chloro-2-oxopent-3-enoate + CO2 in the cytosol. 2-oxopent-5-chloro-3-enoate decarboxylase, encoded by EGB02478.
- (3E)-5-chloro-2-oxopent-3-enoate + H2O → 5-chloro-4-hydroxy-2-oxopentanoate in the cytosol. 2-oxo-5-chloro-4-pentenoate hydratase, encoded by EGB02478.

cuticular wax biosynthesis
- a very-long-chain fatty aldehyde → a very long-chain alkane + carbon monoxide in the cytosol. RXN-1025, encoded by EGB10285.
- a very-long-chain fatty alcohol + a long-chain fatty acyl-CoA → a very-long-chain alcohol--long-chain acyl wax ester + CoA in the cytosol. RXNQT-4193, encoded by EGB03957.

1,4-dihydroxy-6-naphthoate biosynthesis I
- S-adenosyl-L-methionine + dehypoxanthine futalosine → cyclic dehypoxanthine futalosine + L-methionine + 5'-deoxyadenosine + H+ in the cytosol. R08588, encoded by EGB12029.
- S-adenosyl-L-methionine + 3-[(1-carboxyvinyl)oxy]benzoate + H2O → H+ + 6-amino-6-deoxyfutalosine + L-methionine + hydrogencarbonate in the cytosol. S-adenosyl-L-methionine:3-[(1-carboxyvinyl)-oxy]benzoate adenosyltransferase (bicarbonate-hydrolysing, 6-amino-6-deoxyfutalosine-forming), encoded by EGB12029.

1,4-dihydroxy-6-naphthoate biosynthesis II
- S-adenosyl-L-methionine + dehypoxanthine futalosine → cyclic dehypoxanthine futalosine + L-methionine + 5'-deoxyadenosine + H+ in the cytosol. R08588, encoded by EGB12029.
- S-adenosyl-L-methionine + 3-[(1-carboxyvinyl)oxy]benzoate + H2O → H+ + 6-amino-6-deoxyfutalosine + L-methionine + hydrogencarbonate in the cytosol. S-adenosyl-L-methionine:3-[(1-carboxyvinyl)-oxy]benzoate adenosyltransferase (bicarbonate-hydrolysing, 6-amino-6-deoxyfutalosine-forming), encoded by EGB12029.

myxol-2' fucoside biosynthesis
- rhodopin → 1'-hydroxy-γ-carotene in the cytosol. RXN-10644, encoded by EGB09881.

palmitoleate biosynthesis IV (fungi and animals)
- palmitoyl-CoA + 2 a ferrocytochrome b5 + dioxygen + 2 H+ → palmitoleoyl-CoA + 2 a ferricytochrome b5 + 2 H2O in the cytosol. RXN-10664, encoded by (EGB04008) or (EGB04654 and EGB08391) or (EGB08391) or (EGB04654).
- palmitoleoyl-CoA + H2O → H+ + palmitoleate + CoA in the cytosol. acyl-CoA hydrolase, encoded by (EGB05536) or (EGB10764 and EGB07174) or (EGB10435) or (EGB07608 and EGB06492) or (EGB08804) or (EGB09838) or (EGB11940).

sorgoleone biosynthesis
- palmitoyl-CoA + 2 a ferrocytochrome b5 + dioxygen + 2 H+ → palmitoleoyl-CoA + 2 a ferricytochrome b5 + 2 H2O in the cytosol. RXN-10664, encoded by (EGB04008) or (EGB04654 and EGB08391) or (EGB08391) or (EGB04654).

methyl indole-3-acetate interconversion
- methyl (indol-3-yl)acetate + H2O → H+ + (indol-3-yl)acetate + methanol in the cytosol. RXN-10711, encoded by EGB06238 and EGB03211.

esterified suberin biosynthesis
- feruloyl-CoA + 16-hydroxypalmitate → CoA + 16-feruloyloxypalmitate in the cytosol. HHT, encoded by (EGB04842) or (EGB03192).

L-phenylalanine degradation II (anaerobic)
- L-phenylalanine + 2-oxoglutarate ⇌ 3-phenyl-2-oxopropanoate + L-glutamate in the cytosol. L-Phenylalanine:2-oxoglutarate aminotransferase, encoded by (EGB11995) or (EGB11177) or (EGB11959 and EGB07739 and EGB08087) or (EGB10649 and EGB05041 and EGB03055) or (EGB12283) or (EGB08094) or (EGB11176) or (EGB04026) or (EGB12414) or (EGB13189).

L-phenylalanine degradation VI (Stickland reaction)
- L-phenylalanine + 2-oxoglutarate ⇌ 3-phenyl-2-oxopropanoate + L-glutamate in the cytosol. L-Phenylalanine:2-oxoglutarate aminotransferase, encoded by (EGB11995) or (EGB11177) or (EGB11959 and EGB07739 and EGB08087) or (EGB10649 and EGB05041 and EGB03055) or (EGB12283) or (EGB08094) or (EGB11176) or (EGB04026) or (EGB12414) or (EGB13189).

phenylethylamine degradation I
- 2-phenylethylamine + dioxygen + H2O → phenylacetaldehyde + ammonium + hydrogen peroxide in the cytosol. phenylethylamine oxidase, encoded by (EGB09630 and EGB06842) or (EGB09491) or (EGB06404) or (EGB07972) or (EGB11882) or (EGB01822).

superpathway of sulfide oxidation (Acidithiobacillus ferrooxidans)
- 2 S-sulfanylglutathione + a reduced two electron carrier ⇌ bisorganyltrisulfane + hydrogen sulfide + an oxidized electron carrier in the cytosol. RXN-10851, no gene assigned.